Organism: Halopseudomonas phragmitis. Proteins placed by automatic annotation (unreviewed entries).

Member: dTDP-4-dehydrorhamnose reductase (EC 1.1.1.133). Genes: BVH74_03265 (A0A1V0B9S8)
  dTDP-beta-L-rhamnose + NADP(+) = dTDP-4-dehydro-beta-L-rhamnose + NADPH + H(+) [RHEA:21796]

Pathway: LPS O-antigen biosynthesis (bacterial outer membrane biogenesis) in Halopseudomonas phragmitis.
